Organism: Ruminiclostridium hungatei. Proteins placed by automatic annotation (unreviewed entries).

Sub-pathway: acetyl-CoA from acetate
Step 1 of 2: acetate kinase (EC 2.7.2.1). Genes: ackA (CLHUN_17950, A0A1V4SLY5)
  acetate + ATP = acetyl phosphate + ADP [RHEA:11352]

Pathway: acetyl-CoA biosynthesis (metabolic intermediate biosynthesis) in Ruminiclostridium hungatei.
